MapMan bin: RNA biosynthesis > RNA polymerase II-dependent transcription > RNA polymerase-II assembly and nuclear import > nuclear import factor (RIMA)
Species: Glycine max
Database: MapMan bin assignment (MapMan store resource 533)
Identifier: 15.3.1.2
Parent bin: RNA biosynthesis > RNA polymerase II-dependent transcription > RNA polymerase-II assembly and nuclear import

Genes assigned to this bin (2):
- LOC100800951 (putative RNA polymerase II subunit B1 CTD phosphatase RPAP2 homolog)
- LOC100804112 (putative RNA polymerase II subunit B1 CTD phosphatase RPAP2 homolog)
